# Cellular respiration > glycolysis > cytosolic glycolysis

Organism: Triticum turgidum
Source: MapMan bin assignment (PLAZA 5.0)

Cellular respiration > glycolysis > cytosolic glycolysis > phosphofructokinase activities (4):
PFP-BETA PFK PFP-ALPHA TRITD7Bv1G001670

Cellular respiration > glycolysis > cytosolic glycolysis > fructose-bisphosphate aldolase (FBA) (4):
TRITD3Av1G230710, TRITD3Av1G230800, TRITD3Bv1G217320, TRITD7Bv1G159400

Cellular respiration > glycolysis > cytosolic glycolysis > triose-phosphate isomerase (2):
TRITD3Av1G224210, TRITD3Bv1G023780

Cellular respiration > glycolysis > cytosolic glycolysis > glyceraldehyde 3-phosphate dehydrogenase activities (6):
TRITD2Av1G067030, TRITD7Bv1G120760, TRITD6Bv1G127010, TRITD7Bv1G133970, TRITD2Bv1G076450, TRITD6Av1G133330

Cellular respiration > glycolysis > cytosolic glycolysis > phosphoglycerate kinase (2):
TRITD6Bv1G070750 TRITD6Av1G061820

Cellular respiration > glycolysis > cytosolic glycolysis > phosphoglycerate mutase (2):
TRITD1Av1G031490, TRITD1Bv1G040160

Cellular respiration > glycolysis > cytosolic glycolysis > enolase (2):
TRITD4Av1G041100, TRITD4Bv1G129880

Cellular respiration > glycolysis > cytosolic glycolysis > pyruvate kinase (4):
TRITD2Av1G287000, TRITD2Bv1G256130, TRITD3Bv1G094800, TRITD3Av1G094690

Identifier: 2.1.1
Parent bin: Cellular respiration > glycolysis
Child terms with annotated genes: Cellular respiration > glycolysis > cytosolic glycolysis > phosphofructokinase activities (4); Cellular respiration > glycolysis > cytosolic glycolysis > fructose-bisphosphate aldolase (FBA) (4); Cellular respiration > glycolysis > cytosolic glycolysis > triose-phosphate isomerase (2); Cellular respiration > glycolysis > cytosolic glycolysis > glyceraldehyde 3-phosphate dehydrogenase activities (6); Cellular respiration > glycolysis > cytosolic glycolysis > phosphoglycerate kinase (2); Cellular respiration > glycolysis > cytosolic glycolysis > phosphoglycerate mutase (2); Cellular respiration > glycolysis > cytosolic glycolysis > enolase (2); Cellular respiration > glycolysis > cytosolic glycolysis > pyruvate kinase (4)
